Cell wall organisation > hemicellulose > heteromannan > biosynthesis > mannan synthase activities > mannan synthase (CSLD)
Secale cereale, MapMan bin assignment (PLAZA 5.0)

Identifier: 21.2.3.1.1.2
Parent bin: Cell wall organisation > hemicellulose > heteromannan > biosynthesis > mannan synthase activities

Genes assigned to this bin (7):
GWHGASIY002441, GWHGASIY006801, GWHGASIY022452, GWHGASIY024897, GWHGASIY039367, GWHGASIY039368, GWHGASIY039775
